# Cracr2b
Organism: Rattus norvegicus (translated from human by orthology)
Evidence: text mining, prediction, high-throughput screens or automatic expansion of pathway diagrams; not curated as such by hand
Identifier: B0BNK9
Protein name: EF-hand calcium-binding domain-containing protein 4A

Text-mined or predicted regulation:
- Transcription factors without a cited paper, each regulates transcription of Cracr2b: E2f4, Egr1, Prdm14, Tfap2c [PAZAR, DoRothEA confidence D]